# One carbon pool by folate - Comamonas sp. B21-038
KEGG pathway comb00670
Organism: Comamonas sp. B21-038 (Prokaryotes > Bacteria > Betaproteobacteria > Comamonas)
Genes are placed on KEGG's reference pathway by orthology. The organism may not use every step.
Only part of this genome's gene assignments is listed here.
Class: Metabolism > Metabolism of cofactors and vitamins

[Methionine degradation (module M00035, partly present)]
(1) L-Methionine => S-Adenosyl-L-methionine. Orthophosphate + Diphosphate + S-Adenosyl-L-methionine <=> ATP + L-Methionine + H2O (R00177, EC 2.5.1.6). Catalysed by S-adenosylmethionine synthetase: metK (MJ205_00565).
(2) S-Adenosyl-L-methionine => S-Adenosyl-L-homocysteine. Reaction R04858.
(3) S-Adenosyl-L-homocysteine => L-Homocysteine. S-Adenosyl-L-homocysteine + H2O <=> Adenosine + L-Homocysteine (R00192, EC 3.13.2.1). Catalysed by adenosylhomocysteinase: ahcY (MJ205_16740).
(4) L-Serine + L-Homocysteine => L-Cystathionine. Reaction R01290.

[Further reactions]
5,10-Methylenetetrahydrofolate <=> 5,10-Methenyltetrahydrofolate. 5,10-Methylenetetrahydrofolate + NADP+ <=> 5,10-Methenyltetrahydrofolate + NADPH (R01220, EC 1.5.1.5). Catalysed by methylenetetrahydrofolate dehydrogenase (NADP+) / methenyltetrahydrofolate cyclohydrolase: folD (MJ205_08055).
5,10-Methenyltetrahydrofolate <=> 10-Formyltetrahydrofolate. 5,10-Methenyltetrahydrofolate + H2O <=> 10-Formyltetrahydrofolate + H+ (R01655, EC 3.5.4.9). Catalysed by methylenetetrahydrofolate dehydrogenase (NADP+) / methenyltetrahydrofolate cyclohydrolase: folD.
Tetrahydrofolate <=> 5,10-Methylenetetrahydrofolate. [Protein]-S8-aminomethyldihydrolipoyllysine + Tetrahydrofolate <=> Dihydrolipoylprotein + 5,10-Methylenetetrahydrofolate + Ammonia (R04125, EC 2.1.2.10). Catalysed by glycine cleavage system T protein (aminomethyltransferase): gcvT (MJ205_06175).
5,10-Methylenetetrahydrofolate => 5-Methyltetrahydrofolate. 5-Methyltetrahydrofolate + NAD+ <=> 5,10-Methylenetetrahydrofolate + NADH + H+ (R07168, EC 1.5.1.54). Catalysed by methylenetetrahydrofolate reductase (NADH): metF (MJ205_16730).
5,10-Methenyltetrahydrofolate => Folinic acid. Folinic acid <=> 5,10-Methenyltetrahydrofolate + H2O (R02300, EC 2.1.2.10). Catalysed by glycine cleavage system T protein (aminomethyltransferase): gcvT.
5,10-Methenyltetrahydrofolate => Tetrahydrofolate. 5'-Phosphoribosylglycinamide + 5,10-Methenyltetrahydrofolate + H2O <=> 5'-Phosphoribosyl-N-formylglycinamide + Tetrahydrofolate (R04326, EC 2.1.2.2). Catalysed by phosphoribosylglycinamide formyltransferase 1: purN (MJ205_01585).
10-Formyltetrahydrofolate => Tetrahydrofolate. 10-Formyltetrahydrofolate + H2O <=> Formate + Tetrahydrofolate (R00944, EC 3.5.1.10). Catalysed by formyltetrahydrofolate deformylase: purU (MJ205_18115).
10-Formyltetrahydrofolate <=> Tetrahydrofolate. 10-Formyltetrahydrofolate + 5'-Phosphoribosylglycinamide <=> Tetrahydrofolate + 5'-Phosphoribosyl-N-formylglycinamide (R04325, EC 2.1.2.2). Catalysed by phosphoribosylglycinamide formyltransferase 1: purN.
10-Formyltetrahydrofolate <=> Tetrahydrofolate. 10-Formyltetrahydrofolate + 1-(5'-Phosphoribosyl)-5-amino-4-imidazolecarboxamide <=> Tetrahydrofolate + 1-(5'-Phosphoribosyl)-5-formamido-4-imidazolecarboxamide (R04560, EC 2.1.2.3). Catalysed by phosphoribosylaminoimidazolecarboxamide formyltransferase / IMP cyclohydrolase: purH (MJ205_15740).

[Other genes on the map]
gcvP (MJ205_06165): glycine cleavage system P protein (glycine dehydrogenase) [K00281; EC 1.4.4.2]
lpdA (MJ205_08080): dihydrolipoyl dehydrogenase [K00382; EC 1.8.1.4]
lpdA (MJ205_09105): dihydrolipoyl dehydrogenase [K00382; EC 1.8.1.4]
gcvH (MJ205_06170): glycine cleavage system H protein [K02437]

[Modules complete in this genome]
Glycine cleavage system (M00621)
